A KEGG organism pathway
Organism: Leuconostoc gasicomitatum (Prokaryotes > Bacteria > Bacilli > Leuconostoc)
Projected from a reference pathway through KEGG orthologs, so not all of it need apply to this organism.

## Reactions
L-Leucine <=> 4-Methyl-2-oxopentanoate. L-Leucine + 2-Oxoglutarate <=> 4-Methyl-2-oxopentanoate + L-Glutamate (R01090, EC 2.6.1.42). Catalysed by branched-chain amino acid aminotransferase: ilvE (LEGAS_0850).
Enzyme N6-(dihydrolipoyl)lysine => Enzyme N6-(lipoyl)lysine. Enzyme N6-(dihydrolipoyl)lysine + NAD+ <=> Enzyme N6-(lipoyl)lysine + NADH + H+ (R07618, EC 1.8.1.4). Catalysed by dihydrolipoyl dehydrogenase: pdhD (LEGAS_1378).
Acetyl-CoA + Acetoacetyl-CoA => (S)-3-Hydroxy-3-methylglutaryl-CoA. (S)-3-Hydroxy-3-methylglutaryl-CoA + CoA <=> Acetyl-CoA + H2O + Acetoacetyl-CoA (R01978, EC 2.3.3.10). Catalysed by hydroxymethylglutaryl-CoA synthase: mvaS (LEGAS_0897).
(S)-Methylmalonate semialdehyde => Methylmalonate. (S)-Methylmalonate semialdehyde + NAD+ + H2O <=> Methylmalonate + NADH + H+ (R03869, EC 1.2.1.3). Catalysed by aldehyde dehydrogenase (NAD+): LEGAS_0957.
L-Valine <=> 3-Methyl-2-oxobutanoic acid. L-Valine + 2-Oxoglutarate <=> 3-Methyl-2-oxobutanoic acid + L-Glutamate (R01214, EC 2.6.1.42). Catalysed by branched-chain amino acid aminotransferase: ilvE.
L-Isoleucine <=> (S)-3-Methyl-2-oxopentanoic acid. L-Isoleucine + 2-Oxoglutarate <=> (S)-3-Methyl-2-oxopentanoic acid + L-Glutamate (R02199, EC 2.6.1.42). Catalysed by branched-chain amino acid aminotransferase: ilvE.

This pathway is Valine, leucine and isoleucine degradation - Leuconostoc gasicomitatum.
KEGG pathway lgs00280
Class: Metabolism > Amino acid metabolism
